Glycerophospholipid metabolism in Paroceanicella profunda

Class: Membrane lipid metabolism. Proteins placed by automatic annotation (unreviewed entries).

Member: glycerol-3-phosphate dehydrogenase [NAD(P)(+)] (EC 1.1.1.94); glycerol-3-phosphate dehydrogenase (NAD(+)) (EC 1.1.1.8). Genes: gpsA (FDP22_06465, A0A5B8FH06), gpsA (FDP22_13950, A0A5B8FHS0)
  sn-glycerol 3-phosphate + NAD(+) = dihydroxyacetone phosphate + NADH + H(+) [RHEA:11092]
  sn-glycerol 3-phosphate + NADP(+) = dihydroxyacetone phosphate + NADPH + H(+) [RHEA:11096]
